Menaquinone biosynthesis in Conexivisphaera calida NAS-02

Genome GCF_013340765.1 (Nitrososphaerota); 5 of 12 orthologous groups present.

- MenE/FadK, O-succinylbenzoic acid-CoA ligase (COG0318; EC 6.2.1.26): NAS2_RS00450 (WP_174447841.1, 539 aa), NAS2_RS04775 (WP_174448588.1, 537 aa), NAS2_RS04890 (WP_174448610.1, 378 aa)
- FadM, 1,4-dihydroxy-2-naphthoyl-CoA hydrolase (COG0824; EC 3.1.2.28): NAS2_RS04820 (WP_174448597.1, 139 aa)
- MenA, 1,4-dihydroxy-2-naphthoate polyprenyltransferase (COG1575; EC 2.5.1.74): NAS2_RS02245 (WP_232085579.1, 312 aa)
- MqnA, Chorismate dehydratase (COG1427; EC 4.2.1.151): NAS2_RS02630 (WP_174448201.1, 241 aa)
- MqnD, 1,4-dihydroxy-6-naphtoate synthase (COG2107; EC 4.1.-.-): NAS2_RS02635 (WP_174448202.1, 266 aa)
Not found in this genome: MenF (COG1169), MenD (COG1165), MenH (COG0596), MenC (COG1441), MenB (COG0447), Add (COG1816), MtnN (COG0775)
